MapMan bin: Photosynthesis > photophosphorylation > photosystem II > PS-II complex > reaction center complex > component CP43/PsbC
Species: Beta vulgaris subsp. vulgaris
Database: MapMan bin assignment (MapMan store resource 534)
Identifier: 1.1.1.2.1.4
Parent bin: Photosynthesis > photophosphorylation > photosystem II > PS-II complex > reaction center complex

Genes assigned to this bin (1):
- alg63285.1
